# Protein translocation > peroxisome > importomer translocation system > receptor monoubiquitination system > ubiquitin ligase component Pex12

Organism: Helianthus annuus
Source: MapMan bin assignment (PLAZA 5.0)

Genes assigned to this bin (1):
- HanXRQChr08g0216941

Identifier: 23.4.1.3.2
Parent bin: Protein translocation > peroxisome > importomer translocation system > receptor monoubiquitination system
